A KEGG organism pathway
Organism: Nicrophorus vespilloides (burying beetle) (Eukaryotes > Animals > Insects > Coleoptera)
Derived from the reference map by orthology, which does not show that the pathway is active here.

## Reaction sequence 1
Step 1: alpha-D-Glucose => alpha-D-Glucose 6-phosphate. ATP + alpha-D-Glucose <=> ADP + alpha-D-Glucose 6-phosphate (R01786, EC 2.7.1.1). Catalysed by hexokinase: 108565519.
Step 2: alpha-D-Glucose 6-phosphate <=> D-Fructose 6-phosphate (R13199, EC 5.3.1.9). Catalysed by glucose-6-phosphate isomerase: 108560524.
Step 3: D-Fructose 6-phosphate => D-Fructose 1,6-bisphosphate. ATP + D-Fructose 6-phosphate <=> ADP + D-Fructose 1,6-bisphosphate (R00756, EC 2.7.1.11). Catalysed by 6-phosphofructokinase 1: 108565734.
Step 4: D-Fructose 1,6-bisphosphate <=> Glycerone phosphate + D-Glyceraldehyde 3-phosphate (R01068, EC 4.1.2.13). Catalysed by fructose-bisphosphate aldolase, class I: 108568540.
Step 5: Glycerone phosphate <=> D-Glyceraldehyde 3-phosphate. D-Glyceraldehyde 3-phosphate <=> Glycerone phosphate (R01015, EC 5.3.1.1). Catalysed by triosephosphate isomerase (TIM): Tpi (108565158).
Step 6: D-Glyceraldehyde 3-phosphate <=> 3-Phospho-D-glyceroyl phosphate. D-Glyceraldehyde 3-phosphate + Orthophosphate + NAD+ <=> 3-Phospho-D-glyceroyl phosphate + NADH + H+ (R01061, EC 1.2.1.12). Catalysed by glyceraldehyde 3-phosphate dehydrogenase (phosphorylating): 108556685, 108564968.
Step 7: 3-Phospho-D-glyceroyl phosphate <=> 3-Phospho-D-glycerate. ATP + 3-Phospho-D-glycerate <=> ADP + 3-Phospho-D-glyceroyl phosphate (R01512, EC 2.7.2.3). Catalysed by phosphoglycerate kinase: 108559231, 108565971.
Step 8: 3-Phospho-D-glycerate <=> 2-Phospho-D-glycerate. 2-Phospho-D-glycerate <=> 3-Phospho-D-glycerate (R01518, EC 5.4.2.11). Catalysed by 2,3-bisphosphoglycerate-dependent phosphoglycerate mutase: 108563121, 108564259.
Step 9: 2-Phospho-D-glycerate <=> Phosphoenolpyruvate. 2-Phospho-D-glycerate <=> Phosphoenolpyruvate + H2O (R00658, EC 4.2.1.11). Catalysed by enolase 1/2/3: Eno (108563925).
Step 10: Phosphoenolpyruvate => Pyruvate. ATP + Pyruvate <=> ADP + Phosphoenolpyruvate (R00200, EC 2.7.1.40). Catalysed by pyruvate kinase: 108560350, 108565923.

## Reaction sequence 2
Step 1: Oxaloacetate => Phosphoenolpyruvate. GTP + Oxaloacetate <=> GDP + Phosphoenolpyruvate + CO2 (R00431, EC 4.1.1.32). Catalysed by phosphoenolpyruvate carboxykinase (GTP): 108558967. Alternatively: ITP + Oxaloacetate <=> IDP + Phosphoenolpyruvate + CO2 (R00726, EC 4.1.1.32). Catalysed by phosphoenolpyruvate carboxykinase (GTP): 108558967.
Step 2: Phosphoenolpyruvate <=> 2-Phospho-D-glycerate. Reaction R00658 (Eno), as in step 9 of reaction sequence 1.
Step 3: 2-Phospho-D-glycerate <=> 3-Phospho-D-glycerate. Reaction R01518 (108563121, 108564259), as in step 8 of reaction sequence 1.
Step 4: 3-Phospho-D-glycerate <=> 3-Phospho-D-glyceroyl phosphate. Reaction R01512 (108559231, 108565971), as in step 7 of reaction sequence 1.
Step 5: 3-Phospho-D-glyceroyl phosphate <=> D-Glyceraldehyde 3-phosphate. Reaction R01061 (108556685, 108564968), as in step 6 of reaction sequence 1.
Step 6: D-Glyceraldehyde 3-phosphate <=> Glycerone phosphate. Reaction R01015 (Tpi), as in step 5 of reaction sequence 1.
Step 7: Glycerone phosphate + D-Glyceraldehyde 3-phosphate <=> D-Fructose 1,6-bisphosphate. Reaction R01068 (108568540), as in step 4 of reaction sequence 1.
Step 8: D-Fructose 1,6-bisphosphate => D-Fructose 6-phosphate. D-Fructose 1,6-bisphosphate + H2O <=> D-Fructose 6-phosphate + Orthophosphate (R00762, EC 3.1.3.11). Catalysed by fructose-1,6-bisphosphatase I: 108558366.

## Reaction sequence 3
Step 1: Pyruvate + Thiamin diphosphate => 2-(alpha-Hydroxyethyl)thiamine diphosphate. Pyruvate + Thiamin diphosphate <=> 2-(alpha-Hydroxyethyl)thiamine diphosphate + CO2 (R00014, EC 1.2.4.1). Catalysed by pyruvate dehydrogenase E1 component subunit alpha: 108557410, 108559710; pyruvate dehydrogenase E1 component subunit beta: Pdhb (108556999).
Step 2: 2-(alpha-Hydroxyethyl)thiamine diphosphate + Enzyme N6-(lipoyl)lysine <=> [Dihydrolipoyllysine-residue acetyltransferase] S-acetyldihydrolipoyllysine + Thiamin diphosphate (R03270, EC 1.2.4.1). Catalysed by pyruvate dehydrogenase E1 component subunit alpha: 108557410, 108559710; pyruvate dehydrogenase E1 component subunit beta: Pdhb.
Step 3: [Dihydrolipoyllysine-residue acetyltransferase] S-acetyldihydrolipoyllysine <=> Acetyl-CoA + Enzyme N6-(dihydrolipoyl)lysine. Acetyl-CoA + Enzyme N6-(dihydrolipoyl)lysine <=> CoA + [Dihydrolipoyllysine-residue acetyltransferase] S-acetyldihydrolipoyllysine (R02569, EC 2.3.1.12). Catalysed by pyruvate dehydrogenase E2 component (dihydrolipoyllysine-residue acetyltransferase): muc (108566285).
  Alternative to steps 1-3: Pyruvate => Acetyl-CoA. Pyruvate + CoA + NAD+ <=> Acetyl-CoA + CO2 + NADH + H+ (R00209, EC 1.2.1.104). Catalysed by pyruvate dehydrogenase E1 component subunit alpha: 108557410, 108559710; pyruvate dehydrogenase E1 component subunit beta: Pdhb; dihydrolipoyl dehydrogenase: 108561058; pyruvate dehydrogenase E2 component (dihydrolipoyllysine-residue acetyltransferase): muc.
Step 4: Enzyme N6-(dihydrolipoyl)lysine <=> Enzyme N6-(lipoyl)lysine. Enzyme N6-(dihydrolipoyl)lysine + NAD+ <=> Enzyme N6-(lipoyl)lysine + NADH + H+ (R07618, EC 1.8.1.4). Catalysed by dihydrolipoyl dehydrogenase: 108561058.

## Further reactions
  alpha-D-Glucose <=> beta-D-Glucose (R01602, EC 5.1.3.3). Catalysed by aldose 1-epimerase: 108556747.
  beta-D-Glucose => beta-D-Glucose 6-phosphate. ATP + beta-D-Glucose <=> ADP + beta-D-Glucose 6-phosphate (R01600, EC 2.7.1.1). Catalysed by hexokinase: 108565519.
  alpha-D-Glucose 6-phosphate <=> beta-D-Glucose 6-phosphate (R02739, EC 5.1.3.15, 5.3.1.9). Catalysed by glucose-6-phosphate 1-epimerase: 108565313; glucose-6-phosphate isomerase: 108560524.
  alpha-D-Glucose 6-phosphate <=> beta-D-Fructose 6-phosphate (R02740, EC 5.3.1.9). Catalysed by glucose-6-phosphate isomerase: 108560524.
  2,3-Bisphospho-D-glycerate => 2-Phospho-D-glycerate. 2,3-Bisphospho-D-glycerate + H2O <=> 2-Phospho-D-glycerate + Orthophosphate (R09532, EC 3.1.3.80). Catalysed by multiple inositol-polyphosphate phosphatase / 2,3-bisphosphoglycerate 3-phosphatase: 108563490, Mipp2 (108568816).
  Acetate => Acetyl-CoA. ATP + Acetate + CoA <=> AMP + Diphosphate + Acetyl-CoA (R00235, EC 6.2.1.1). Catalysed by acetyl-CoA synthetase: AcCoAS (108556600), 108569981.
  Acetaldehyde <=> Acetate. Acetaldehyde + NAD+ + H2O <=> Acetate + NADH + H+ (R00710, EC 1.2.1.3). Catalysed by aldehyde dehydrogenase (NAD+): 108566612, 108566979, 108569720; aldehyde dehydrogenase family 7 member A1: Aldh7A1 (108564650).
  (S)-Lactate <=> Pyruvate. (S)-Lactate + NAD+ <=> Pyruvate + NADH + H+ (R00703, EC 1.1.1.27). Catalysed by L-lactate dehydrogenase: 108565495, 108565503.
  Ethanol <=> Acetaldehyde. Ethanol + NADP+ <=> Acetaldehyde + NADPH + H+ (R00746, EC 1.1.1.2). Catalysed by alcohol dehydrogenase (NADP+): 108565711, 108566135, 108567875.
  Ethanol <=> Acetaldehyde. Ethanol + NAD+ <=> Acetaldehyde + NADH + H+ (R00754, EC 1.1.1.1). Catalysed by S-(hydroxymethyl)glutathione dehydrogenase / alcohol dehydrogenase: Fdh (108557853).
  D-Glucose 1-phosphate <=> alpha-D-Glucose 6-phosphate (R00959, EC 5.4.2.2). Catalysed by phosphoglucomutase: Pgm1 (108569356); phosphoglucomutase / phosphopentomutase: 108566414.

This pathway is Glycolysis / Gluconeogenesis - Nicrophorus vespilloides (burying beetle).
KEGG pathway nvl00010
Class: Metabolism > Carbohydrate metabolism

## Modules complete in this genome
  Glycolysis, core module involving three-carbon compounds (M00002)
  Gluconeogenesis, oxaloacetate => fructose-6P (M00003)
  Glycolysis (Embden-Meyerhof pathway), glucose => pyruvate (M00001)
  Pyruvate oxidation, pyruvate => acetyl-CoA (M00307)
